Organism: Phaeomoniella chlamydospora. Proteins placed by automatic annotation (unreviewed entries).

Other members. Genes: UCRPC4_g06544 (A0A0G2DVK6)

Pathway: IMP biosynthesis via salvage pathway (purine metabolism) in Phaeomoniella chlamydospora.
